Protein homeostasis > ubiquitin-proteasome system > membrane-associated protein degradation > ER-associated protein degradation (ERAD) > substrate extraction
Lactuca sativa, MapMan bin assignment (PLAZA 5.0)

Identifier: 19.2.4.2.2
Parent bin: Protein homeostasis > ubiquitin-proteasome system > membrane-associated protein degradation > ER-associated protein degradation (ERAD)
Child terms with annotated genes: Protein homeostasis > ubiquitin-proteasome system > membrane-associated protein degradation > ER-associated protein degradation (ERAD) > substrate extraction > substrate-to-CDC48 bridging factor (PUX1) (2); Protein homeostasis > ubiquitin-proteasome system > membrane-associated protein degradation > ER-associated protein degradation (ERAD) > substrate extraction > membrane protein retrotranslocase (DFM1) (4)

Protein homeostasis > ubiquitin-proteasome system > membrane-associated protein degradation > ER-associated protein degradation (ERAD) > substrate extraction > substrate-to-CDC48 bridging factor (PUX1) (2):
Lsat_1_v5_gn_0_32720, Lsat_1_v5_gn_4_185741

Protein homeostasis > ubiquitin-proteasome system > membrane-associated protein degradation > ER-associated protein degradation (ERAD) > substrate extraction > membrane protein retrotranslocase (DFM1) (4):
Lsat_1_v5_gn_2_127741, Lsat_1_v5_gn_4_59940, Lsat_1_v5_gn_5_144820, Lsat_1_v5_gn_7_17541
